A KEGG organism pathway
Organism: Clostridium perfringens ATCC 13124 (Prokaryotes > Bacteria > Clostridia > Clostridium)
Derived from the reference map by orthology, which does not show that the pathway is active here.

[Reactions]
* 1,2-Diacyl-sn-glycerol => Phosphatidate. ATP + 1,2-Diacyl-sn-glycerol <=> ADP + Phosphatidate (R02240, EC 2.7.1.107). Catalysed by diacylglycerol kinase (ATP): CPF_2274.
* Phosphatidylcholine => Choline phosphate + 1,2-Diacyl-sn-glycerol. Phosphatidylcholine + H2O <=> 1,2-Diacyl-sn-glycerol + Choline phosphate (R01312, EC 3.1.4.3). Catalysed by phospholipase C / alpha-toxin: plc (CPF_0042).
* sn-Glycerol 3-phosphate <=> Glycerone phosphate. sn-Glycerol 3-phosphate + NAD+ <=> Glycerone phosphate + NADH + H+ (R00842, EC 1.1.1.94). Catalysed by glycerol-3-phosphate dehydrogenase (NAD(P)+): CPF_2007.
* 1-Acyl-sn-glycerol 3-phosphate => Phosphatidate. Phosphatidate + CoA <=> 1-Acyl-sn-glycerol 3-phosphate + Acyl-CoA (R02241, EC 2.3.1.51). Catalysed by 1-acyl-sn-glycerol-3-phosphate acyltransferase: plsD (CPF_1526), CPF_1671.
* sn-Glycerol 3-phosphate <=> Glycerone phosphate. sn-Glycerol 3-phosphate + NADP+ <=> Glycerone phosphate + NADPH + H+ (R00844, EC 1.1.1.94). Catalysed by glycerol-3-phosphate dehydrogenase (NAD(P)+): CPF_2007.
* sn-Glycerol 3-phosphate <=> Glycerone phosphate. sn-Glycerol 3-phosphate + FAD <=> Glycerone phosphate + FADH2 (R00848, EC 1.1.5.3). Catalysed by glycerol-3-phosphate dehydrogenase: CPF_0411, CPF_2875.
* Phosphatidylethanolamine => Ethanolamine phosphate + 1,2-Diacyl-sn-glycerol. Phosphatidylethanolamine + H2O <=> 1,2-Diacyl-sn-glycerol + Ethanolamine phosphate (R02052, EC 3.1.4.3). Catalysed by phospholipase C / alpha-toxin: plc.
* Phosphatidylglycerol => 1,2-Diacyl-sn-glycerol + 1,2-Diacyl-sn-glycerol. Phosphatidylglycerol + H2O <=> 1,2-Diacyl-sn-glycerol + sn-Glycerol 3-phosphate (R02027, EC 3.1.4.3). Catalysed by phospholipase C / alpha-toxin: plc.

The pathway described above: Glycerophospholipid metabolism - Clostridium perfringens ATCC 13124
KEGG pathway cpf00564
Class: Metabolism > Lipid metabolism

[Modules complete in this genome]
* Phosphatidylethanolamine (PE) biosynthesis, PA => PS => PE (M00093)
